Organism: Herbiconiux ginsengi. Proteins placed by automatic annotation (unreviewed entries).

Member: purine-nucleoside phosphorylase (EC 2.4.2.1). Genes: SAMN05216554_3645 (A0A1H3SS82)
  a purine 2'-deoxy-D-ribonucleoside + phosphate = a purine nucleobase + 2-deoxy-alpha-D-ribose 1-phosphate [RHEA:36431]

Pathway: purine nucleoside salvage (purine metabolism) in Herbiconiux ginsengi.
